Chorismate biosynthesis in Hydrogenobacter hydrogenophilus

Class: Metabolic intermediate biosynthesis. Proteins placed by automatic annotation (unreviewed entries).

Sub-pathway: chorismate from D-erythrose 4-phosphate and phosphoenolpyruvate
Step 3 of 7: 3-dehydroquinate dehydratase (EC 4.2.1.10). Genes: aroD (SAMN06265353_0094, A0A285NN99)
  3-dehydroquinate = 3-dehydroshikimate + H2O [RHEA:21096]
Step 4 of 7: shikimate dehydrogenase (NADP(+)) (EC 1.1.1.25). Genes: aroE (SAMN06265353_1373, A0A285P5M5)
  shikimate + NADP(+) = 3-dehydroshikimate + NADPH + H(+) [RHEA:17737]
Step 5 of 7: shikimate kinase (EC 2.7.1.71). Genes: aroK (SAMN06265353_0978, A0A285NYT3)
  shikimate + ATP = 3-phosphoshikimate + ADP + H(+) [RHEA:13121]
Step 6 of 7: 3-phosphoshikimate 1-carboxyvinyltransferase (EC 2.5.1.19). Genes: aroA (SAMN06265353_1448, A0A285P3F5)
  3-phosphoshikimate + phosphoenolpyruvate = 5-O-(1-carboxyvinyl)-3-phosphoshikimate + phosphate [RHEA:21256]
Step 7 of 7: chorismate synthase (EC 4.2.3.5). Genes: aroC (SAMN06265353_0410, A0A285NRH6)
  5-O-(1-carboxyvinyl)-3-phosphoshikimate = chorismate + phosphate [RHEA:21020]
